Fatty acids biosynthesis in Candidatus Profftella armatura DC

Genome GCF_000441555.1 (Betaproteobacteria); 9 of 15 orthologous groups present.

- AccA, Acetyl-CoA carboxylase alpha subunit (COG0825; EC 6.4.1.2): SSDC_RS01455 (WP_020915543.1, 322 aa)
  hydrogencarbonate + acetyl-CoA + ATP = malonyl-CoA + ADP + phosphate + H(+)
- AccB, Biotin carboxyl carrier protein (COG0511): SSDC_RS00360 (WP_020915338.1, 159 aa)
- AccC, Biotin carboxylase (COG0439; EC 6.3.4.14): SSDC_RS00355 (WP_020915337.1, 447 aa)
  N(6)-biotinyl-L-lysyl-[protein] + hydrogencarbonate + ATP = N(6)-carboxybiotinyl-L-lysyl-[protein] + ADP + phosphate + H(+)
- AccD, Acetyl-CoA carboxylase beta subunit (COG0777; EC 6.4.1.2): SSDC_RS00550 (WP_020915377.1, 286 aa)
  hydrogencarbonate + acetyl-CoA + ATP = malonyl-CoA + ADP + phosphate + H(+)
- FabD, Malonyl CoA-acyl carrier protein transacylase (COG0331; EC 2.3.1.39): SSDC_RS00750 (WP_020915413.1, 358 aa)
  holo-[ACP] + malonyl-CoA = malonyl-[ACP] + CoA
- FabG, 3-oxoacyl-[acyl-carrier-protein] reductase (COG1028; EC 1.1.1.100): SSDC_RS02140 (WP_020915462.1, 9019 aa)
  a (3R)-hydroxyacyl-[ACP] + NADP(+) = a 3-oxoacyl-[ACP] + NADPH + H(+)
- FabB, 3-oxoacyl-[acyl-carrier-protein] synthase (COG0304; EC 2.3.1.41): SSDC_RS00665 (WP_020915396.1, 426 aa)
  a fatty acyl-[ACP] + malonyl-[ACP] + H(+) = a 3-oxoacyl-[ACP] + holo-[ACP] + CO2
- CaiD, Enoyl-CoA hydratase/carnithine racemase (COG1024; EC 4.2.1.17;EC 4.2.1.149): SSDC_RS00675 (WP_020915398.1, 5166 aa), SSDC_RS00740 (WP_020915411.1, 251 aa)
  (1) a 4-saturated-(3S)-3-hydroxyacyl-CoA = a (3E)-enoyl-CoA + H2O. (2) a (3S)-3-hydroxyacyl-CoA = a (2E)-enoyl-CoA + H2O; (R)-carnitinyl-CoA = crotonobetainyl-CoA + H2O
- AcpP, Acyl carrier protein (COG0236): SSDC_RS00675 (WP_020915398.1, 5166 aa), SSDC_RS00725 (WP_020915408.1, 80 aa), SSDC_RS02140 (WP_020915462.1, 9019 aa)
Not found in this genome: FabH (COG0332), FabA (COG0764), FabI (COG0623), PaaJ (COG0183), FadB (COG1250), CaiA (COG1960)
